Pyridoxal 5'-phosphate salvage in Suricata suricatta

Class: Cofactor metabolism. Proteins placed by automatic annotation (unreviewed entries).

Sub-pathway: pyridoxal 5'-phosphate from pyridoxal
Step 1 of 1: pyridoxal kinase (EC 2.7.1.35). Genes: PDXK (A0A673T1M2)
  pyridoxal + ATP = pyridoxal 5'-phosphate + ADP + H(+) [RHEA:10224]
  pyridoxamine + ATP = pyridoxamine 5'-phosphate + ADP + H(+) [RHEA:25104]
  pyridoxine + ATP = pyridoxine 5'-phosphate + ADP + H(+) [RHEA:25108]

Sub-pathway: pyridoxal 5'-phosphate from pyridoxine 5'-phosphate
Step 1 of 1: pyridoxal 5'-phosphate synthase (EC 1.4.3.5). Genes: PNPO (A0A673VCM3)
  pyridoxine 5'-phosphate + O2 = pyridoxal 5'-phosphate + H2O2 [RHEA:15149]
  pyridoxamine 5'-phosphate + O2 + H2O = pyridoxal 5'-phosphate + H2O2 + NH4(+) [RHEA:15817]
